# Sulfur relay system - Delftia sp. Cs1-4
KEGG pathway del04122
Organism: Delftia sp. Cs1-4 (Prokaryotes > Bacteria > Betaproteobacteria > Delftia)
Derived from the reference map by orthology, which does not show that the pathway is active here.
Class: Genetic Information Processing > Folding, sorting and degradation

Interactions and regulation (reference wiring, genes placed by orthology)
  Key: -> activation, -| inhibition, => induced expression, =| repressed expression, --- binding, -+- dissociation, ..> indirect effect, -/- lost interaction, ... state change.
  DelCs14_2800 [iscS] -> DelCs14_1464 [TST]/DelCs14_4092 [TST]/DelCs14_4451 [TST]
  DelCs14_2800 [iscS] -> DelCs14_4474 [tusA]
  DelCs14_1400 [moaD] --- DelCs14_4829 [moeB]
  DelCs14_1400 [moaD] -> DelCs14_1405 [MOCS2B]
  DelCs14_2800 [iscS] -> DelCs14_4829 [moeB]

Genes
  DelCs14_2800: cysteine desulfurase IscS [K04487; EC 2.8.1.7]
  DelCs14_1464: Thiosulfate sulfurtransferase [K01011; EC 2.8.1.1, 2.8.1.2]
  DelCs14_4092: Rhodanese-like protein [K01011; EC 2.8.1.1, 2.8.1.2]
  DelCs14_4451: 3-mercaptopyruvate sulfurtransferase [K01011; EC 2.8.1.1, 2.8.1.2]
  DelCs14_4474: SirA-like domain-containing protein [K04085; EC 2.8.1.-]
  DelCs14_5731: tRNA-specific 2-thiouridylase mnmA [K00566; EC 2.8.1.13]
  DelCs14_1405: molybdopterin biosynthesis MoaE protein [K03635; EC 2.8.1.12]
  DelCs14_1966: molybdenum cofactor biosynthesis protein
  DelCs14_1400: molybdopterin converting factor, subunit 1 [K03636]
  DelCs14_4829: UBA/THIF-type NAD/FAD binding protein [K21029; EC 2.7.7.80]
  DelCs14_5669: molybdenum cofactor biosynthesis protein
